Pathway: Arginine and proline metabolism - Sphingomonas taxi
KEGG pathway stax00330
Organism: Sphingomonas taxi (Prokaryotes > Bacteria > Alphaproteobacteria > Sphingomonas)
The steps and any description are KEGG's general ones. This genome's genes are matched to them by orthology.
Class: Metabolism > Amino acid metabolism

Proline biosynthesis, glutamate => proline (module M00015, complete in this genome)
(1) L-Glutamate => L-Glutamyl 5-phosphate. ATP + L-Glutamate <=> ADP + L-Glutamyl 5-phosphate (R00239, EC 2.7.2.11). Catalysed by glutamate 5-kinase: MC45_07590.
(2) L-Glutamyl 5-phosphate => L-Glutamate 5-semialdehyde. L-Glutamate 5-semialdehyde + Orthophosphate + NADP+ <=> L-Glutamyl 5-phosphate + NADPH + H+ (R03313, EC 1.2.1.41). Catalysed by glutamate-5-semialdehyde dehydrogenase: proA (MC45_15085).
(3) L-Glutamate 5-semialdehyde <=> (S)-1-Pyrroline-5-carboxylate. L-Glutamate 5-semialdehyde <=> (S)-1-Pyrroline-5-carboxylate + H2O (R03314). Non-enzymatic.
(4) (S)-1-Pyrroline-5-carboxylate <=> L-Proline. L-Proline + NADP+ <=> (S)-1-Pyrroline-5-carboxylate + NADPH + H+ (R01251, EC 1.5.1.2). Catalysed by pyrroline-5-carboxylate reductase: MC45_01945.

Proline degradation, proline => glutamate (module M00970, complete in this genome)
(1) L-Proline => (S)-1-Pyrroline-5-carboxylate. L-Proline + Quinone <=> (S)-1-Pyrroline-5-carboxylate + Hydroquinone (R01253, EC 1.5.5.2). Catalysed by RHH-type transcriptional regulator, proline utilization regulon repressor / proline dehydrogenase / delta 1-pyrroline-5-carboxylate dehydrogenase: MC45_06860.
(2) (S)-1-Pyrroline-5-carboxylate <=> L-Glutamate 5-semialdehyde. L-Glutamate 5-semialdehyde <=> (S)-1-Pyrroline-5-carboxylate + H2O (R03314). Non-enzymatic.
(3) L-Glutamate 5-semialdehyde => L-Glutamate. L-Glutamate 5-semialdehyde + NADP+ + H2O <=> L-Glutamate + NADPH + H+ (R13148, EC 1.2.1.88). Catalysed by RHH-type transcriptional regulator, proline utilization regulon repressor / proline dehydrogenase / delta 1-pyrroline-5-carboxylate dehydrogenase: MC45_06860.

Arginine succinyltransferase pathway, arginine => glutamate (module M00879, partly present)
(1) L-Arginine => N2-Succinyl-L-arginine. Succinyl-CoA + L-Arginine <=> CoA + N2-Succinyl-L-arginine (R00832, EC 2.3.1.109). Catalysed by arginine N-succinyltransferase: MC45_02405.
(2) N2-Succinyl-L-arginine => N2-Succinyl-L-ornithine. N2-Succinyl-L-arginine + 2 H2O <=> N2-Succinyl-L-ornithine + CO2 + 2 Ammonia (R04189, EC 3.5.3.23). Catalysed by succinylarginine dihydrolase: MC45_02400.
(3) N2-Succinyl-L-ornithine => N-Succinyl-L-glutamate 5-semialdehyde. Reaction R04217. No gene is listed for this step.
(4) N-Succinyl-L-glutamate 5-semialdehyde => N-Succinyl-L-glutamate. N-Succinyl-L-glutamate 5-semialdehyde + NAD+ + H2O <=> N-Succinyl-L-glutamate + NADH + H+ (R05049, EC 1.2.1.71). Catalysed by succinylglutamic semialdehyde dehydrogenase: astD (MC45_07030).
(5) N-Succinyl-L-glutamate => L-Glutamate. Reaction R00411. No gene is listed for this step.

Further reactions
- N-Acetylputrescine => N4-Acetylaminobutanal. N-Acetylputrescine + H2O + Oxygen <=> N4-Acetylaminobutanal + Ammonia + Hydrogen peroxide (R04025, EC 1.4.3.4). Catalysed by monoamine oxidase: MC45_06545, MC45_14400.
- (S)-1-Pyrroline-5-carboxylate <=> L-Proline. L-Proline + NAD+ <=> (S)-1-Pyrroline-5-carboxylate + NADH + H+ (R01248, EC 1.5.1.2). Catalysed by pyrroline-5-carboxylate reductase: MC45_01945.
- L-Ornithine => Putrescine. L-Ornithine <=> Putrescine + CO2 (R00670, EC 4.1.1.17). Catalysed by ornithine decarboxylase: MC45_03735.
- 4-Guanidinobutanamide => 4-Guanidinobutanoate. 4-Guanidinobutanamide + H2O <=> 4-Guanidinobutanoate + Ammonia (R03180, EC 3.5.1.4). Catalysed by amidase: MC45_12165.
- Agmatine => N-Carbamoylputrescine. Agmatine + H2O <=> N-Carbamoylputrescine + Ammonia (R01416, EC 3.5.3.12). Catalysed by agmatine deiminase: MC45_12770.
- N-Carbamoylputrescine => Putrescine. N-Carbamoylputrescine + H2O <=> Putrescine + CO2 + Ammonia (R01152, EC 3.5.1.53). Catalysed by N-carbamoylputrescine amidase: MC45_12765.
- L-Glutamate 5-semialdehyde => L-Glutamate. L-Glutamate 5-semialdehyde + NAD+ + H2O <=> L-Glutamate + NADH + H+ (R00245, EC 1.2.1.88). Catalysed by RHH-type transcriptional regulator, proline utilization regulon repressor / proline dehydrogenase / delta 1-pyrroline-5-carboxylate dehydrogenase: MC45_06860.
- (S)-1-Pyrroline-5-carboxylate => L-Glutamate. (S)-1-Pyrroline-5-carboxylate + NAD+ + 2 H2O <=> L-Glutamate + NADH + H+ (R00707, EC 1.2.1.88). Catalysed by RHH-type transcriptional regulator, proline utilization regulon repressor / proline dehydrogenase / delta 1-pyrroline-5-carboxylate dehydrogenase: MC45_06860.
- L-Proline => Hydroxyproline. L-Proline + 2-Oxoglutarate + Oxygen <=> Hydroxyproline + Succinate + CO2 (R01252, EC 1.14.11.2). Catalysed by prolyl 4-hydroxylase: MC45_04110, MC45_08455, MC45_10330.
- L-1-Pyrroline-3-hydroxy-5-carboxylate => Hydroxyproline. Hydroxyproline + NAD+ <=> L-1-Pyrroline-3-hydroxy-5-carboxylate + NADH + H+ (R03291, EC 1.5.1.2). Catalysed by pyrroline-5-carboxylate reductase: MC45_01945.
- L-1-Pyrroline-3-hydroxy-5-carboxylate => Hydroxyproline. Hydroxyproline + NADP+ <=> L-1-Pyrroline-3-hydroxy-5-carboxylate + NADPH + H+ (R03293, EC 1.5.1.2). Catalysed by pyrroline-5-carboxylate reductase: MC45_01945.
- L-4-Hydroxyglutamate semialdehyde => L-erythro-4-Hydroxyglutamate. L-erythro-4-Hydroxyglutamate + NADH + H+ <=> L-4-Hydroxyglutamate semialdehyde + NAD+ + H2O (R05051, EC 1.2.1.88). Catalysed by RHH-type transcriptional regulator, proline utilization regulon repressor / proline dehydrogenase / delta 1-pyrroline-5-carboxylate dehydrogenase: MC45_06860.
- L-erythro-4-Hydroxyglutamate => (4R)-4-Hydroxy-2-oxoglutarate. L-erythro-4-Hydroxyglutamate + 2-Oxoglutarate <=> (4R)-4-Hydroxy-2-oxoglutarate + L-Glutamate (R05052, EC 2.6.1.1). Catalysed by aspartate aminotransferase: MC45_08055.
- L-1-Pyrroline-3-hydroxy-5-carboxylate => L-erythro-4-Hydroxyglutamate. L-1-Pyrroline-3-hydroxy-5-carboxylate + NAD+ + 2 H2O <=> L-erythro-4-Hydroxyglutamate + NADH + H+ (R04444, EC 1.2.1.88). Catalysed by RHH-type transcriptional regulator, proline utilization regulon repressor / proline dehydrogenase / delta 1-pyrroline-5-carboxylate dehydrogenase: MC45_06860.
- L-1-Pyrroline-3-hydroxy-5-carboxylate => L-erythro-4-Hydroxyglutamate. L-1-Pyrroline-3-hydroxy-5-carboxylate + NADP+ + 2 H2O <=> L-erythro-4-Hydroxyglutamate + NADPH + H+ (R04445, EC 1.2.1.88). Catalysed by RHH-type transcriptional regulator, proline utilization regulon repressor / proline dehydrogenase / delta 1-pyrroline-5-carboxylate dehydrogenase: MC45_06860.

Compounds on the reference map, across all species
Peptide; S-Adenosyl-L-methionine; Pyruvate; L-Glutamate; Glyoxylate; L-Arginine; L-Ornithine; Urea; Putrescine; L-Proline; Agmatine; Sarcosine; p-Coumaroyl-CoA; Creatine; Spermidine; 4-Aminobutanoate; Feruloyl-CoA; 5-Aminopentanoate; N-Carbamoylputrescine; L-Aspartate 4-semialdehyde; Nitric oxide; 4-Aminobutyraldehyde; Guanidinoacetate; Spermine; D-Proline; Creatinine; Homocarnosine; 1,3-Diaminopropane; 4-Guanidinobutanoate; N-Carbamoylsarcosine; 5-Amino-2-oxopentanoic acid; S-Adenosylmethioninamine; Hydroxyproline; L-Glutamate 5-semialdehyde; N-Acetyl-L-glutamate 5-semialdehyde; Nopaline; Phosphocreatine; N-Methylhydantoin; 4-Guanidinobutanal; N-Acetylputrescine; 4-Acetamidobutanoate; 4-Guanidinobutanamide; Phosphoguanidinoacetate; L-Glutamyl 5-phosphate; N2-Succinyl-L-arginine; Norspermidine; N2-Succinyl-L-ornithine; 1-Pyrroline-2-carboxylate; 5-Guanidino-2-oxopentanoate; (S)-1-Pyrroline-5-carboxylate; Octopine; L-1-Pyrroline-3-hydroxy-5-carboxylate; trans-3-Hydroxy-L-proline; N-Succinyl-L-glutamate; N-Succinyl-L-glutamate 5-semialdehyde; N(omega)-Hydroxyarginine; N4-Acetylaminobutanal; L-4-Hydroxyglutamate semialdehyde; L-Arginine phosphate; (4R)-4-Hydroxy-2-oxoglutarate; L-erythro-4-Hydroxyglutamate; Feruloylputrescine; gamma-L-Glutamylputrescine; gamma-Glutamyl-gamma-aminobutyraldehyde; 4-(L-gamma-Glutamylamino)butanoate; Carboxyspermidine; Carboxynorspermidine; p-Coumaroylputrescine; cis-3-Hydroxy-L-proline; N1-(3-Aminopropyl)agmatine; N1-[(S)-3-amino-3-carboxypropyl]agmatine

Modules complete in this genome
- Proline biosynthesis, glutamate => proline (M00015)
- Proline degradation, proline => glutamate (M00970)

Related pathways
- Citrate cycle (TCA cycle); Arginine biosynthesis; Alanine, aspartate and glutamate metabolism; Glycine, serine and threonine metabolism; Cysteine and methionine metabolism; Lysine degradation; beta-Alanine metabolism; D-Amino acid metabolism; Glutathione metabolism; Glyoxylate and dicarboxylate metabolism; Butanoate metabolism; Pantothenate and CoA biosynthesis
